Organism: Streptococcus peroris ATCC 700780. Proteins placed by automatic annotation (unreviewed entries).

Member: thymidylate synthase (EC 2.1.1.45). Genes: thyA (HMPREF9180_0474, E8KAG9)
  dUMP + (6R)-5,10-methylene-5,6,7,8-tetrahydrofolate = 7,8-dihydrofolate + dTMP [RHEA:12104]

Pathway: dTTP biosynthesis (pyrimidine metabolism) in Streptococcus peroris ATCC 700780.
